One subsystem of AGORA2 Bacillus licheniformis 5NAP23, a genome-scale metabolic model of Bacillus licheniformis 5NAP23, version 2.01: 4 reactions and 4 genes.

reaction | equation | compartment | EC | gene rule | PMID
Adenine Phosphoribosyltransferase | Adenine + 5-Phospho-alpha-D-ribose 1-diphosphate → AMP + Diphosphate | cytosol | 2.4.2.7, 2.4.2.8 | Bacillus_licheniformis_5NAP23__.RAST.CDS.2429 | -
Guanine Phosphoribosyltransferase | Guanine + 5-Phospho-alpha-D-ribose 1-diphosphate → GMP + Diphosphate | cytosol | 2.4.2.22, 2.4.2.7, 2.4.2.8 | Bacillus_licheniformis_5NAP23__.RAST.CDS.891 | -
Hypoxanthine Phosphoribosyltransferase (Hypoxanthine) | Hypoxanthine + 5-Phospho-alpha-D-ribose 1-diphosphate → IMP + Diphosphate | cytosol | 2.4.2.8 | Bacillus_licheniformis_5NAP23__.RAST.CDS.891 | -
uracil phosphoribosyltransferase | 5-Phospho-alpha-D-ribose 1-diphosphate + uracil → Diphosphate + UMP | cytosol | 2.4.2.9 | (Bacillus_licheniformis_5NAP23__.RAST.CDS.367 or Bacillus_licheniformis_5NAP23__.RAST.CDS.3638) and Bacillus_licheniformis_5NAP23__.RAST.CDS.3638 | -

Genes: Bacillus_licheniformis_5NAP23__.RAST.CDS.2429, Bacillus_licheniformis_5NAP23__.RAST.CDS.891, Bacillus_licheniformis_5NAP23__.RAST.CDS.367, Bacillus_licheniformis_5NAP23__.RAST.CDS.3638

Subsystem: Nucleotide salvage pathway